Pentose phosphate pathway in Gigaspora rosea

Class: Carbohydrate degradation. Proteins placed by automatic annotation (unreviewed entries).

Sub-pathway: D-ribose 5-phosphate from D-ribulose 5-phosphate (non-oxidative stage)
Step 1 of 1: ribose-5-phosphate isomerase (EC 5.3.1.6). Genes: C2G38_1958918 (A0A397VMQ9)
  aldehydo-D-ribose 5-phosphate = D-ribulose 5-phosphate [RHEA:14657]

Sub-pathway: D-glyceraldehyde 3-phosphate and beta-D-fructose 6-phosphate from D-ribose 5-phosphate and D-xylulose 5-phosphate (non-oxidative stage)
Step 2 of 3: transaldolase (EC 2.2.1.2). Genes: C2G38_1402797 (A0A397TYR7), C2G38_2218289 (A0A397U6U2), C2G38_1986326 (A0A397UA66), C2G38_1983772 (A0A397UF12), C2G38_2160697 (A0A397VXW0)
  D-sedoheptulose 7-phosphate + D-glyceraldehyde 3-phosphate = D-erythrose 4-phosphate + beta-D-fructose 6-phosphate [RHEA:17053]

Sub-pathway: D-ribulose 5-phosphate from D-glucose 6-phosphate (oxidative stage)
Step 1 of 3: glucose-6-phosphate dehydrogenase (NADP(+)) (EC 1.1.1.49); glucose-6-phosphate dehydrogenase [NAD(P)(+)] (EC 1.1.1.363). Genes: C2G38_2045784 (A0A397UBX2)
  D-glucose 6-phosphate + NADP(+) = 6-phospho-D-glucono-1,5-lactone + NADPH + H(+) [RHEA:15841]
Step 2 of 3: 6-phosphogluconolactonase (EC 3.1.1.31). Genes: C2G38_2231516 (A0A397TSX2)
  6-phospho-D-glucono-1,5-lactone + H2O = 6-phospho-D-gluconate + H(+) [RHEA:12556]
Step 3 of 3: phosphogluconate dehydrogenase (NADP(+)-dependent, decarboxylating) (EC 1.1.1.44). Genes: C2G38_2197753 (A0A397UXL9)
  6-phospho-D-gluconate + NADP(+) = D-ribulose 5-phosphate + CO2 + NADPH [RHEA:10116]

Sub-pathway: D-xylulose 5-phosphate from D-ribulose 5-phosphate (non-oxidative stage)
Step 1 of 1: ribulose-phosphate 3-epimerase (EC 5.1.3.1). Genes: C2G38_1989798 (A0A397U425)
  D-ribulose 5-phosphate = D-xylulose 5-phosphate [RHEA:13677]

Not placed at a step:
Other members. Genes: C2G38_2040163 (A0A397UWJ0)
